# Phytohormone action > strigolactone > biosynthesis > carotenoid cleavage dioxygenase (CCD7)

Organism: Carpinus fangiana
Source: MapMan bin assignment (PLAZA 5.0)

Genes assigned to this bin (1):
- Cfa011118

Identifier: 11.9.1.2
Parent bin: Phytohormone action > strigolactone > biosynthesis
